EMBL GEMs Terasakiella pusilla DSM 6293: Glyoxylate and dicarboxylate metabolism
Organism: Terasakiella pusilla DSM 6293
4 reactions and 2 genes.
The model file names no subsystems; reactions are grouped by the subsystem or pathway that their identifiers have in BiGG, VMH, KEGG or MetaCyc, so a group may be only a fragment of its pathway.

1. Glycolate oxidase, EC 1.1.3.15
   Glycolate + O2 -> Glyoxylate + Hydrogen peroxide  (cytosol)
   Genes: WP_028880357.1

2. Glyoxylate dehydrogenase, EC 1.2.3.5
   Glyoxylate + H2O + O2 -> H+ + Hydrogen peroxide + Oxalate  (cytosol)

3. Serine-glyoxilate aminotransferase, EC 2.6.1.45
   Glyoxylate + L-Serine <-> Glycine + Hydroxypyruvate  (cytosol)

4. Glycine oxidase, EC 1.4.3.19, 1.4.3.3
   Glycine + H2O + O2 -> Glyoxylate + Hydrogen peroxide + Ammonium  (cytosol)
   Genes: WP_028880086.1

Genes: WP_028880357.1, WP_028880086.1